RNA biosynthesis > transcriptional regulation > transcriptional repression > LEUNIG-SEUSS repressor complex > component LUG/LUH
Solanum tuberosum, MapMan bin assignment (PLAZA 5.0)

Identifier: 15.5.51.6.1
Parent bin: RNA biosynthesis > transcriptional regulation > transcriptional repression > LEUNIG-SEUSS repressor complex

Genes assigned to this bin (3):
- LOC102584201 (transcriptional corepressor LEUNIG_HOMOLOG-like)
- PGSC0003DMG400015906
- LOC102600272 (transcriptional corepressor LEUNIG_HOMOLOG-like)
